MapMan bin: Solute transport > channels > CorA family
Species: Schrenkiella parvula
Database: MapMan bin assignment (PLAZA 5.0)
Identifier: 24.3.3
Parent bin: Solute transport > channels
Child terms with annotated genes: Solute transport > channels > CorA family > metal cation transporter (MRS/MGT) (10); Solute transport > channels > CorA family > metal cation transporter (CorA) (3)

Solute transport > channels > CorA family > metal cation transporter (MRS/MGT) (10):
Sp6g33680, Sp2g27630, Sp2g14460, Sp3g17680, Sp1g14320, Sp5g34840, Sp6g22590, Sp5g04000, Sp7g09820, Sp3g17060

Solute transport > channels > CorA family > metal cation transporter (CorA) (3):
Sp6g01600, Sp1g25730, Sp4g25080
